One subsystem of Pcarneum (Penicillium-GEMs), a genome-scale metabolic model of Penicillium carneum: 11 reactions and 5 genes.
The model file names no subsystems; reactions are grouped by the subsystem or pathway that their identifiers have in BiGG, VMH, KEGG or MetaCyc, so a group may be only a fragment of its pathway.

reaction | equation | compartment | EC | gene rule | PMID
no name ENZRXN-9221 | 3 malonyl-CoA + NADPH + 3 H+ + acetyl-CoA -> NADP+ + 4 CoA + 3 CO2 + 6-methylsalicylate + H2O | CCO-CYTOSOL | - | PcarLCP05634S0014-1g00505 | -
no name ENZRXN-22745 | H+ + 6-methylsalicylate -> 3-methylphenol + CO2 | CCO-CYTOSOL | - | PcarLCP05634S0014-5g00517 | -
no name ENZRXN-22748 | 3-methylphenol + H+ + NADPH + oxygen -> H2O + 3-hydroxybenzyl alcohol + NADP+ | CCO-CYTOSOL | - | PcarLCP05634S0014-5g00518 | -
no name ENZRXN-22747 | H+ + NADPH + 3-hydroxybenzyl alcohol + oxygen -> H2O + gentisyl alcohol + NADP+ | CCO-CYTOSOL | - | PcarLCP05634S0014-1g00507 | -
gentisyl alcohol dehydrogenase | gentisyl alcohol + NADP+ -> NADPH + gentisaldehyde + H+ | CCO-CYTOSOL | - | unknown gene | -
isoepoxydon synthase | gentisaldehyde -> isoepoxydon | CCO-CYTOSOL | - | unknown gene | -
no name ENZRXN-22750 | isoepoxydon + NADP+ -> NADPH + H+ + phyllostine | CCO-CYTOSOL | - | PcarLCP05634S0014-2g00510 | -
no name ENZRXN-22752 | phyllostine -> neopatulin | CCO-CYTOSOL | - | unknown gene | -
ascladiol synthase | NADPH + H+ + neopatulin -> NADP+ + ascladiol | CCO-CYTOSOL | - | unknown gene | -
patuliin synthase | NADP+ + ascladiol -> NADPH + H+ + patulin | CCO-CYTOSOL | - | unknown gene | -
no name ENZRXN-22746 | NADPH + H+ + 3-methylphenol + oxygen -> NADP+ + H2O + toluquinol | CCO-CYTOSOL | - | PcarLCP05634S0014-1g00507 | -

Genes: PcarLCP05634S0014-2g00510, PcarLCP05634S0014-1g00505, PcarLCP05634S0014-5g00518, PcarLCP05634S0014-1g00507, PcarLCP05634S0014-5g00517

Subsystem: patulin biosynthesis